Lateral root initiation

Organism: Musa acuminata
Source: Plant Reactome R-MAC-9030557; GO: lateral root development (GO:0048527)

Inferred computationally, by protein orthology, from the curated rice pathway; names of forms and residue numbers follow that pathway's proteins.

Parent pathway: Lateral root development

Steps (the source gives no order; links and order are inferred where one step's product is used by another):

1. peptidyl-prolyl cis/trans isomerization of OsIAA11
Inputs: Ma04_g27630
Outputs: Ma04_g27630
Location: nucleoplasm
Catalyst: CYP2:IAA11, peptidyl-prolyl cis-trans isomerase activity (EC 5.2.1.8)
Where:
  CYP2:IAA11 = complex of Ma01_g11860, Ma04_g27630
Leads to: step 3, step 2

2. Interaction of CYP2 with IAA11
Inputs: Ma01_g11860 + Ma04_g27630
Outputs: CYP2:IAA11
Location: nucleoplasm
Leads to: step 1

3. Interaction of cis-trans OsIAA11 conformer with the TIR1
Inputs: IAA + Ma04_g27630 + Homologues of TIR1
Outputs: TIR1:IAA:cis-trans OsIAA11
Location: nucleoplasm
Where:
  IAA = indole-3-acetic acid
  Homologues of TIR1 = any of Ma03_g25110, Ma05_g29320
  TIR1:IAA:cis-trans OsIAA11 = complex of Homologues of TIR1, Ma04_g27630, IAA
Leads to: step 4

4. Ubiquitination and degradation of cis-trans OsIAA11 conformer
Inputs: TIR1:IAA:cis-trans OsIAA11
Location: nucleoplasm

5. Interaction of CYP2 with IAA13
Inputs: Ma01_g11860 + Ma04_g29070
Outputs: CYP2:IAA13
Location: nucleoplasm
Where:
  CYP2:IAA13 = complex of Ma01_g11860, Ma04_g29070

Genes (5): Ma01_g11860, Ma03_g25110, Ma04_g27630, Ma04_g29070, Ma05_g29320